Organism: Staphylococcus lloydii. Proteins placed by automatic annotation (unreviewed entries).

Sub-pathway: protein N(6)-(lipoyl)lysine from lipoate
Step 1 of 2: lipoate--protein ligase (EC 6.3.1.20). Genes: ISP08_08835 (A0A7T1AYH3)
  L-lysyl-[lipoyl-carrier protein] + (R)-lipoate + ATP = N(6)-[(R)-lipoyl]-L-lysyl-[lipoyl-carrier protein] + AMP + diphosphate + H(+) [RHEA:49288]

Pathway: protein lipoylation via exogenous pathway (protein modification) in Staphylococcus lloydii.
